Organism: Acinetobacter haemolyticus CIP 64.3 = MTCC 9819. Proteins placed by automatic annotation (unreviewed entries).

Sub-pathway: 7,8-diaminononanoate from 8-amino-7-oxononanoate (SAM route)
Step 1 of 1: adenosylmethionine--8-amino-7-oxononanoate transaminase (EC 2.6.1.62). Genes: bioA (F927_01651, N9F5W0)
  (8S)-8-amino-7-oxononanoate + S-adenosyl-L-methionine = S-adenosyl-4-methylsulfanyl-2-oxobutanoate + (7R,8S)-7,8-diammoniononanoate [RHEA:16861]

Sub-pathway: biotin from 7,8-diaminononanoate
Step 1 of 2: dethiobiotin synthase (EC 6.3.3.3). Genes: bioD (F927_01654, N9GLX8)
  (7R,8S)-7,8-diammoniononanoate + CO2 + ATP = (4R,5S)-dethiobiotin + ADP + phosphate + 3 H(+) [RHEA:15805]
  (7R,8S)-8-amino-7-(carboxyamino)nonanoate + ATP = (4R,5S)-dethiobiotin + ADP + phosphate + H(+) [RHEA:63684]
Step 2 of 2: biotin synthase (EC 2.8.1.6). Genes: bioB (F927_01405, N9GGL5)
  (4R,5S)-dethiobiotin + (sulfur carrier)-SH + 2 reduced [2Fe-2S]-[ferredoxin] + 2 S-adenosyl-L-methionine = (sulfur carrier)-H + biotin + 2 5'-deoxyadenosine + 2 L-methionine + 2 oxidized [2Fe-2S]-[ferredoxin] [RHEA:22060]

Not placed at a step:
Member: malonyl-[acyl-carrier protein] O-methyltransferase (EC 2.1.1.197). Genes: bioC (F927_01653, N9GFD5)
  malonyl-[ACP] + S-adenosyl-L-methionine = malonyl-[ACP] methyl ester + S-adenosyl-L-homocysteine [RHEA:17105]

Pathway: biotin biosynthesis (cofactor biosynthesis) in Acinetobacter haemolyticus CIP 64.3 = MTCC 9819.
